One subsystem of KBase model GCF_000441555.1, a genome-scale metabolic model of Candidatus Profftella armatura: 21 reactions and 13 genes.
The model file names no subsystems; reactions are grouped by the subsystem or pathway that their identifiers have in BiGG, VMH, KEGG or MetaCyc, so a group may be only a fragment of its pathway.

reaction | equation | compartment | EC | gene rule | PMID
ATP:CMP phosphotransferase | ATP + CMP + H+ ⇌ ADP + CDP | cytosol | 2.7.4.14, 2.7.4.25 | cmk | -
2'-Deoxycytidine diphosphate:oxidized-thioredoxin 2'-oxidoreductase | CDP + trdrd → H2O + dCDP + trdox | cytosol | 1.17.4.1 | SSDC_RS00320 | -
ATP:dCDP phosphotransferase | ATP + dCDP ⇌ ADP + dCTP | cytosol | 2.7.4.6 | ndk | -
dCTP aminohydrolase | H2O + H+ + dCTP → NH3 + dUTP | cytosol | 3.5.4.13 | dcd | -
ATP:dUDP phosphotransferase | ATP + dUDP ⇌ ADP + dUTP | cytosol | 2.7.4.6 | ndk | -
ATP:dCMP phosphotransferase | ATP + H+ + dCMP ⇌ ADP + dCDP | cytosol | 2.7.4.14, 2.7.4.25 | cmk | -
NADPH:oxidized-thioredoxin oxidoreductase | NADPH + H+ + trdox ⇌ NADP + trdrd | cytosol | 1.6.4.5, 1.8.1.9 | trxB and SSDC_RS01810 | -
2'-Deoxyuridine 5'-diphosphate:oxidized-thioredoxin 2'-oxidoreductase | UDP + trdrd → H2O + dUDP + trdox | cytosol | 1.17.4.1 | SSDC_RS00320 | -
ATP:dUMP phosphotransferase | ADP + dUDP → ATP + H+ + dUMP | cytosol | 2.7.4.4, 2.7.4.9 | - | -
5,10-Methylenetetrahydrofolate:dUMP C-methyltransferase | 5-10-Methylenetetrahydrofolate + dUMP → dTMP + Dihydrofolate | cytosol | 2.1.1.45 | thyA | -
ATP:dTMP phosphotransferase | ATP + H+ + dTMP ⇌ ADP + dTDP | cytosol | 2.7.4.12, 2.7.4.13, 2.7.4.9 | tmk | -
ATP:dTDP phosphotransferase | ATP + dTDP ⇌ ADP + TTP | cytosol | 2.7.4.6 | ndk | -
ATP:CDP phosphotransferase | ATP + CDP ⇌ ADP + CTP | cytosol | 2.7.4.6 | ndk | -
CTP aminohydrolase | H2O + CTP + H+ → NH3 + UTP | cytosol | 3.5.4.13 | dcd | -
ATP:UDP phosphotransferase | ATP + UDP ⇌ ADP + UTP | cytosol | 2.7.4.6 | ndk | -
ITP:cytidine 5'-phosphotransferase | ITP + Cytidine ⇌ CMP + H+ + IDP | cytosol | 2.7.1.48 | cmk | -
uracil hydro-lyase (adding D-ribose 5-phosphate;pseudouridine-5'-phosphate-forming) | Uracil + ribose-5-phosphate → H2O + Pseudouridine 5'-phosphate | cytosol | 3.2.-.-, 4.2.1.70 | (SSDC_RS00545 and truB) or (SSDC_RS01505 and SSDC_RS01075 and SSDC_RS01430) | -
(S)-Dihydroorotate amidohydrolase | H+ + N-Carbamoyl-L-aspartate → H2O + S-Dihydroorotate | cytosol | 3.5.2.3 | - | -
(S)-dihydroorotate:fumarate oxidoreductase | O2 + S-Dihydroorotate → H2O2 + Orotate | cytosol | 1.3.3.1, 1.3.98.1 | - | -
Orotidine-5'-phosphate:diphosphate phospho-alpha-D-ribosyl-transferase | PRPP + Orotate → PPi + H+ + Orotidylic acid | cytosol | 2.4.2.10 | - | -
orotidine-5'-phosphate carboxy-lyase (UMP-forming) | H+ + Orotidylic acid → CO2 + UMP | cytosol | 4.1.1.23 | - | -

Genes: cmk, ndk, SSDC_RS00545, truB, SSDC_RS01505, SSDC_RS01075, SSDC_RS01430, dcd, SSDC_RS00320, tmk, trxB, SSDC_RS01810, thyA

Subsystem: Pyrimidine metabolism